One subsystem of 9838 (GEMsforTrophicLevels), a genome-scale metabolic model of Camelus dromedarius: 4155 reactions and 588 genes (part 5 of 20).

624. HMR_8871
   formate [cytosol] <-> formate [nucleus]

625. HMR_4942
   formate [cytosol] <-> formate [endoplasmic reticulum]
   Genes: ENSCDRG00005021892
   Evidence: PMID 11300510, 16171773, 18288723, 3768436, 911815

626. HMR_5292
   acetate [cytosol] <-> acetate [mitochondria]
   Genes: SLC16A12 or SLC16A9 or ENSCDRG00005018168
   Evidence: PMID 11004451, 911815

627. Acetate Mitochondrial Transport via Proton Symport, EC 2.1.1.4
   acetate [cytosol] + H+ [cytosol] <-> acetate [mitochondria] + H+ [mitochondria]
   Evidence: PMID 10198029, 15755952

628. HMR_9679
   acetate [peroxisome] <-> acetate [cytosol]

629. HMR_8496
   acetate [cytosol] <-> acetate [Golgi apparatus]
   Genes: SLC16A12 or SLC16A9 or ENSCDRG00005018168

630. Free Diffusion
   HCO3- [cytosol] <-> HCO3- [mitochondria]
   Evidence: PMID 911815

631. Resistance-Nodulation-Cell Division (Rnd) Tcdb:2.A.60.1.14
   glutathionyl-leukotriene C4 [cytosol] + HCO3- [cytosol] + Chenodeoxycholate [extracellular] -> glutathionyl-leukotriene C4 [extracellular] + HCO3- [extracellular] + Chenodeoxycholate [cytosol]
   Genes: SLCO1A2
   Evidence: PMID 11076394, 11076396, 14579113

632. ATP-Binding Cassette (ABC) Tcdb:3.A.1.208.2
   ATP [cytosol] + H2O [cytosol] + Chenodeoxycholate [cytosol] -> ADP [cytosol] + H+ [cytosol] + Pi [cytosol] + Chenodeoxycholate [extracellular]
   Genes: ABCC2
   Evidence: PMID 14716480, 15209530, 15297262

633. Glycoside-Pentoside-Hexuronide (Gph):Cation Symporter Tcdb:2.A.28.1.1
   2 Na+ [extracellular] + Chenodeoxycholate [extracellular] -> 2 Na+ [cytosol] + Chenodeoxycholate [cytosol]
   Genes: SLC10A1
   Evidence: PMID 11076396, 11819755, 17404808, 6384004

634. Facilitated Diffusion
   Chenodeoxycholate [cytosol] <-> Chenodeoxycholate [endoplasmic reticulum]
   Evidence: PMID 15975683

635. Formation of Sulfochenodeoxycholate
   PAPS + Chenodeoxycholate -> H+ + PAP + sulfochenodeoxycholate  (cytosol)
   Genes: SULT2A1
   Evidence: PMID 19131563, 16949895

636. Resistance-Nodulation-Cell Division (Rnd) Tcdb:2.A.60.1.14
   HCO3- [cytosol] + S-glutathionyl-2-4-dinitrobenzene [cytosol] + Chenodeoxycholate [extracellular] -> HCO3- [extracellular] + S-glutathionyl-2-4-dinitrobenzene [extracellular] + Chenodeoxycholate [cytosol]
   Genes: SLCO1A2
   Evidence: PMID 11076394, 11076396, 14579113

637. Resistance-Nodulation-Cell Division (Rnd) Tcdb:2.A.60.1.14
   HCO3- [cytosol] + S-glutathionyl-ethacrynic acid [cytosol] + Chenodeoxycholate [extracellular] -> HCO3- [extracellular] + S-glutathionyl-ethacrynic acid [extracellular] + Chenodeoxycholate [cytosol]
   Genes: SLCO1A2
   Evidence: PMID 11076394, 11076396, 14579113

638. Resistance-Nodulation-Cell Division (Rnd) Tcdb:2.A.60.1.5
   HCO3- [cytosol] + S-glutathionyl-ethacrynic acid [cytosol] + 10-HETE [extracellular] -> 10-HETE [cytosol] + HCO3- [extracellular] + S-glutathionyl-ethacrynic acid [extracellular]
   Genes: LOC105096489
   Evidence: PMID 11076396, 14579113

639. Transport by OATP1B Carriers into Extracellular Space
   coproporphyrin I [extracellular] + HCO3- [cytosol] -> coproporphyrin I [cytosol] + HCO3- [extracellular]
   Genes: LOC105096489
   Evidence: PMID 26383540

640. HMR_9649
   coproporphyrin I [cytosol] <-> coproporphyrin I [extracellular]

641. Transport by Atb Binding Cassette Transporter ABCc2 into Extracellular Space, EC 3.6.3.44
   ATP [cytosol] + coproporphyrin I [cytosol] + H2O [cytosol] -> ADP [cytosol] + coproporphyrin I [extracellular] + H+ [cytosol] + Pi [cytosol]
   Genes: ABCC2
   Evidence: PMID 19656454

642. Transport by OATP1B Carriers into Extracellular Space, EC 3.6.3.44
   coproporphyrin III [extracellular] + HCO3- [cytosol] -> coproporphyrin III [cytosol] + HCO3- [extracellular]
   Genes: SLCO2B1 or LOC105096489
   Evidence: PMID 26383540

643. HMR_9650
   coproporphyrin III [cytosol] <-> coproporphyrin III [extracellular]

644. Transport by Atb Binding Cassette Transporter ABCc2 into Extracellular Space
   ATP [cytosol] + coproporphyrin III [cytosol] + H2O [cytosol] -> ADP [cytosol] + coproporphyrin III [extracellular] + H+ [cytosol] + Pi [cytosol]
   Genes: ABCB6 or ABCC2
   Evidence: PMID 19656454, 25573285

645. HMR 7903
   malonate [cytosol] <-> malonate [extracellular]

646. HMR_6055
   thyroxine [cytosol] <-> thyroxine [extracellular]
   Genes: SLCO4A1 or SLCO1C1 or LOC105096489 or SLCO3A1 or SLC16A2
   Evidence: PMID 12883891, 12856180, 11023036, 1554704, 18021224, 4553030, 793184, 8725559, 8781017, 12739169

647. HMR_1913
   2 ATP [cytosol] + 2 H2O [cytosol] + sulfate [cytosol] -> 2 ADP [cytosol] + 2 H+ [cytosol] + 2 Pi [cytosol] + sulfate [extracellular]
   Evidence: PMID 15297262

648. HMR_7699
   2 Na+ [extracellular] + sulfate [extracellular] -> 2 Na+ [cytosol] + sulfate [cytosol]
   Genes: SLC13A4 or SLC13A1

649. HMR_6530
   chloride [extracellular] + 2 sulfate [cytosol] -> chloride [cytosol] + 2 sulfate [extracellular]
   Genes: ENSCDRG00005013706

650. HMR_7700
   3 Na+ [extracellular] + sulfate [extracellular] -> 3 Na+ [cytosol] + sulfate [cytosol]
   Genes: SLC13A1

651. HMR_7770
   sulfate [cytosol] <-> sulfate [lysosome]

652. HMR 9626
   sulfate [endoplasmic reticulum] <-> sulfate [cytosol]

653. Active Transport, EC 4.1.3.6
   ATP [cytosol] + H2O [cytosol] + sulfate [cytosol] -> ADP [cytosol] + H+ [cytosol] + Pi [cytosol] + sulfate [extracellular]
   Evidence: PMID 15297262

654. HMR_8736
   oxalate [cytosol] + 2 sulfate [extracellular] -> oxalate [extracellular] + 2 sulfate [cytosol]
   Genes: ENSCDRG00005013706

655. Transport of 5-Hydroxyindoleacetate
   sulfate [cytosol] + 5-hydroxyindoleacetate [extracellular] <-> 5-hydroxyindoleacetate [cytosol] + sulfate [extracellular]
   Genes: SLC4A1

656. HMR_9590
   2 H+ [extracellular] + sulfate [extracellular] -> 2 H+ [cytosol] + sulfate [cytosol]
   Genes: SLC26A2 or SLC26A1

657. Transport of Quinolinic Acid
   sulfate [cytosol] + quinolinate [extracellular] <-> quinolinate [cytosol] + sulfate [extracellular]
   Genes: SLC22A6

658. Transport of Methylmalonate, Antiport with Sulphate
   methylmalonate [cytosol] + sulfate [extracellular] <-> sulfate [cytosol] + methylmalonate [extracellular]
   Evidence: PMID 18213522

659. Transport of Methylmalonate, Antiport with Sulphite
   methylmalonate [cytosol] + sulfite [extracellular] <-> sulfite [cytosol] + methylmalonate [extracellular]
   Evidence: PMID 18213522

660. Transport of Methylmalonate, Antiport with Thio-Sulphate
   methylmalonate [cytosol] + thiosulfate [extracellular] <-> thiosulfate [cytosol] + methylmalonate [extracellular]
   Evidence: PMID 18213522

661. Transport of Methylmalonate, Antiport with Phsophate
   methylmalonate [cytosol] + Pi [extracellular] <-> Pi [cytosol] + methylmalonate [extracellular]
   Evidence: PMID 18213522

662. HMR 3951
   Na+ [cytosol] + sulfite [cytosol] <-> Na+ [extracellular] + sulfite [extracellular]

663. HMR_4184, EC 1.8.2.1
   2 ferricytochrome C [mitochondria] + H2O [cytosol] + sulfite [cytosol] -> 2 ferrocytochrome C [mitochondria] + 2 H+ [cytosol] + sulfate [cytosol]
   Genes: SUOX
   Evidence: PMID 17459792

664. Indoxyl Sulfate Transport into the Kidney via Oat1 (Slc22A6)
   AKG [cytosol] + Indoxyl Sulfate [extracellular] -> AKG [extracellular] + Indoxyl Sulfate [cytosol]
   Genes: SLC22A6
   Evidence: PMID 21476605, 21343587, 21303967

665. Transport of 2-Hydroxy-Glutarate, Extracellular, Antiport
   AKG [extracellular] + 2-Hydroxy-Glutarate [cytosol] <-> AKG [cytosol] + 2-Hydroxy-Glutarate [extracellular]
   Genes: SLC22A8

666. Transport of Glutarate, Extracellular, Antiport
   AKG [extracellular] + Glutarate [cytosol] <-> AKG [cytosol] + Glutarate [extracellular]
   Genes: SLC22A8

667. Transport by Oat1/Oat3 into Extracellular Space
   AKG [cytosol] + 5-hydroxytryptophol [extracellular] <-> 5-hydroxytryptophol [cytosol] + AKG [extracellular]
   Genes: SLC22A8 or SLC22A6
   Evidence: PMID 14737013

668. HMR_8771
   ATP [cytosol] + GSH [cytosol] + H2O [cytosol] -> ADP [cytosol] + GSH [mitochondria] + H+ [cytosol] + Pi [cytosol]

669. HMR_5442
   ATP [cytosol] + GSH [cytosol] + H2O [cytosol] -> ADP [cytosol] + GSH [extracellular] + H+ [cytosol] + Pi [cytosol]
   Genes: ABCC5

670. HMR_9014
   GSH [cytosol] -> GSH [peroxisome]

671. HMR_1035
   GSH [cytosol] <-> GSH [endoplasmic reticulum]

672. Utilized Transport, EC 1.8.1.9
   GSH [cytosol] -> GSH [extracellular]
   Evidence: PMID 15845416

673. HMR_4738
   2-aminoadipate 6-semialdehyde [cytosol] + L-2-aminoadipate [mitochondria] <-> 2-aminoadipate 6-semialdehyde [mitochondria] + L-2-aminoadipate [cytosol]

674. Transport of L-2-Aminoadipate
   L-2-aminoadipate [extracellular] <-> L-2-aminoadipate [cytosol]

675. HMR_4977
   acetoacetate [cytosol] + H+ [cytosol] -> acetoacetate [mitochondria] + H+ [mitochondria]
   Genes: SLC16A1 or ENSCDRG00005000249
   Evidence: PMID 12739169, 18305372

676. Acetoacetate Intracellular Transport Unknown Mechanism, EC 2.3.1.16
   acetoacetate [cytosol] <-> acetoacetate [peroxisome]

677. HMR_5016
   (R)-3-hydroxybutanoate [cytosol] + H+ [cytosol] -> (R)-3-hydroxybutanoate [mitochondria] + H+ [mitochondria]
   Genes: SLC16A1 or ENSCDRG00005000249
   Evidence: PMID 12739169, 18305372

678. HMR_5015
   (R)-3-hydroxybutanoate [mitochondria] + H+ [inner mitochondria] -> (R)-3-hydroxybutanoate [cytosol] + H+ [mitochondria]

679. HMR_8075
   2-hydroxybutyrate [extracellular] + H+ [extracellular] -> 2-hydroxybutyrate [cytosol] + H+ [cytosol]
   Genes: SLC16A1 or ENSCDRG00005000249 or SLC16A3 or SLC16A7

680. HMR_7685
   hydroxide [extracellular] + THF [cytosol] <-> hydroxide [cytosol] + THF [extracellular]
   Genes: ENSCDRG00005021892
   Evidence: PMID 9602167

681. HMR_7686
   hydroxide [cytosol] + thiamin-P [extracellular] <-> hydroxide [extracellular] + thiamin-P [cytosol]
   Genes: ENSCDRG00005021892
   Evidence: PMID 9602167

682. HMR_7687
   3 hydroxide [extracellular] + thiamin-PPP [cytosol] -> 3 hydroxide [cytosol] + thiamin-PPP [extracellular]
   Genes: ENSCDRG00005021892
   Evidence: PMID 9602167

683. Hydroxyprogesterone Transport, Antiport
   20alpha-hydroxy-4-pregnen-3-one [extracellular] + hydroxide [cytosol] <-> 20alpha-hydroxy-4-pregnen-3-one [cytosol] + hydroxide [extracellular]
   Genes: ENSCDRG00005021892
   Evidence: PMID 17687501

684. HMR_7977
   20alpha-hydroxy-4-pregnen-3-one [cytosol] <-> 20alpha-hydroxy-4-pregnen-3-one [extracellular]

685. Hydroxyprogesterone Transport, Active
   20alpha-hydroxy-4-pregnen-3-one [extracellular] + ATP [cytosol] + H2O [cytosol] + Na+ [extracellular] -> 20alpha-hydroxy-4-pregnen-3-one [cytosol] + ADP [cytosol] + H+ [cytosol] + Na+ [cytosol] + Pi [cytosol]
   Evidence: PMID 14980004

686. Transport of Trans-4-Coumarate, Extracellular
   4-coumarate [cytosol] + hydroxide [extracellular] <-> hydroxide [cytosol] + 4-coumarate [extracellular]
   Genes: SLC22A11
   Evidence: PMID 21538853, 17229912

687. Transport by Rfc into Extracellular Space
   hydroxide [cytosol] + 5,10-methylene-THF [extracellular] <-> 5,10-methylene-THF [cytosol] + hydroxide [extracellular]
   Genes: ENSCDRG00005021892
   Evidence: PMID 12852262

688. HMR_3950
   5,10-methylene-THF [cytosol] <-> 5,10-methylene-THF [mitochondria]

689. Transport by ABCa11 into Extracellular Space
   5,10-methylene-THF [cytosol] + ATP [cytosol] + H2O [cytosol] -> ADP [cytosol] + H+ [cytosol] + Pi [cytosol] + 5,10-methylene-THF [extracellular]
   Genes: ABCG2 or ABCC11 or ABCC5 or ABCC2 or ABCC4 or ABCC1 or ENSCDRG00005020304
   Evidence: PMID 21568705

690. Transport by Pcet into Extracellular Space
   H+ [extracellular] + 5,10-methylene-THF [extracellular] -> 5,10-methylene-THF [cytosol] + H+ [cytosol]
   Genes: SLC46A1
   Evidence: PMID 24653705, 23609145

691. Transport by Folr into Extracellular Space, EC 3.6.3.44
   5,10-methylene-THF [extracellular] -> 5,10-methylene-THF [cytosol]
   Genes: ENSCDRG00005000800
   Evidence: PMID 21568705

692. Thiamine Monophosphate Transport in via Anion Antiport
   H2O [cytosol] + thiamin-P [extracellular] <-> H2O [extracellular] + thiamin-P [cytosol]
   Genes: ENSCDRG00005021892
   Evidence: PMID 10542220, 14770311

693. Thiamine Monophosphate Transport, Mitochondrial
   H2O [mitochondria] + thiamin-P [cytosol] <-> H2O [cytosol] + thiamin-P [mitochondria]
   Evidence: PMID 12014993, 9755848

694. Thiamine Monophosphate Transport (Passive - Red Blood Cell)
   thiamin-P [extracellular] <-> thiamin-P [cytosol]
   Evidence: PMID 21749716

695. Tetrahydrofolate Transport via Anion Antiport
   H2O [cytosol] + THF [extracellular] <-> H2O [extracellular] + THF [cytosol]
   Genes: ENSCDRG00005021892
   Evidence: PMID 11375437, 14770311

696. HMR_3952
   THF [cytosol] <-> THF [mitochondria]

697. HMR_8134
   THF [cytosol] <-> THF [lysosome]

698. HMR_6524
   chloride [extracellular] + Na+ [extracellular] -> chloride [cytosol] + Na+ [cytosol]
   Genes: SLC12A3

699. HMR_6526
   2 chloride [extracellular] + Na+ [extracellular] + NH4+ [extracellular] -> 2 chloride [cytosol] + Na+ [cytosol] + NH4+ [cytosol]
   Genes: SLC12A2 or SLC12A1

700. HMR_6527
   chloride [extracellular] + NH4+ [extracellular] -> chloride [cytosol] + NH4+ [cytosol]
   Genes: SLC12A6 or SLC12A7 or SLC12A4

701. HMR_8671
   chloride [extracellular] + 2 iodide [cytosol] -> chloride [cytosol] + 2 iodide [extracellular]
   Genes: SLC26A4

702. HMR 6989
   iodide [extracellular] + Na+ [extracellular] -> iodide [cytosol] + Na+ [cytosol]
   Genes: SLC5A5

703. HMR_7739
   iodide [cytosol] -> iodide [extracellular]
   Genes: SLC5A8

704. HMR_8924
   iodide [extracellular] + 2 Na+ [extracellular] -> iodide [cytosol] + 2 Na+ [cytosol]
   Genes: SLC5A5

705. HMR_6990
   iodide [cytosol] <-> iodide [endoplasmic reticulum]

706. HMR_9591
   alanine [extracellular] + chloride [extracellular] + 2 Na+ [extracellular] -> alanine [cytosol] + chloride [cytosol] + 2 Na+ [cytosol]
   Genes: SLC6A9

707. HMR_5458
   alanine [cytosol] + glycine [extracellular] <-> alanine [extracellular] + glycine [cytosol]
   Genes: SLC3A2 or ENSCDRG00005008900 or SLC7A10
   Evidence: PMID 14770309, 14770310

708. HMR_5077
   alanine [extracellular] -> alanine [cytosol]
   Genes: (SLC3A2 and SLC7A8) or SLC36A1 or SLC43A1 or SLC7A1 or SLC7A7 or ENSCDRG00005008900 or SLC43A2 or SLC7A3 or SLC7A10 or SLC7A2
   Evidence: PMID 12930836, 16288981, 911815, 10049700, 10574970, 11389679, 11557028, 11564694, 12824232, 14574404

709. HMR_5473
   alanine [cytosol] + glutamine [extracellular] <-> alanine [extracellular] + glutamine [cytosol]
   Genes: SLC3A2 or ENSCDRG00005008900 or SLC7A10
   Evidence: PMID 14770309, 14770310

710. HMR_5305
   alanine [extracellular] + Na+ [extracellular] -> alanine [cytosol] + Na+ [cytosol]
   Genes: SLC1A5 or SLC7A1 or SLC6A15 or SLC1A4 or SLC6A19 or SLC38A4 or SLC38A2 or SLC38A1 or SLC7A3 or SLC7A2
   Evidence: PMID 12845534, 10823827, 11452978, 15632147

711. HMR_5474
   alanine [cytosol] + serine [extracellular] <-> alanine [extracellular] + serine [cytosol]
   Genes: ENSCDRG00005008900
   Evidence: PMID 14770309, 14770310

712. HMR_5307
   alanine [extracellular] + H+ [cytosol] + 2 Na+ [extracellular] -> alanine [cytosol] + H+ [extracellular] + 2 Na+ [cytosol]
   Genes: SLC38A3 or SLC38A5

713. HMR_5475
   alanine [cytosol] + methionine [extracellular] <-> alanine [extracellular] + methionine [cytosol]
   Genes: ENSCDRG00005008900
   Evidence: PMID 14770309, 14770310

714. HMR_5476
   alanine [cytosol] + tryptophan [extracellular] <-> alanine [extracellular] + tryptophan [cytosol]
   Genes: ENSCDRG00005008900
   Evidence: PMID 14770309, 14770310

715. HMR_5477
   alanine [cytosol] + phenylalanine [extracellular] <-> alanine [extracellular] + phenylalanine [cytosol]
   Genes: ENSCDRG00005008900
   Evidence: PMID 14770309, 14770310

716. HMR_5478
   alanine [cytosol] + tyrosine [extracellular] <-> alanine [extracellular] + tyrosine [cytosol]
   Genes: ENSCDRG00005008900
   Evidence: PMID 14770309, 14770310

717. HMR_5479
   alanine [cytosol] + cysteine [extracellular] <-> alanine [extracellular] + cysteine [cytosol]
   Genes: ENSCDRG00005008900
   Evidence: PMID 14770309, 14770310

718. HMR_5480
   alanine [cytosol] + leucine [extracellular] <-> alanine [extracellular] + leucine [cytosol]
   Genes: ENSCDRG00005008900
   Evidence: PMID 14770309, 14770310

719. HMR_5481
   alanine [cytosol] + proline [extracellular] <-> alanine [extracellular] + proline [cytosol]
   Genes: ENSCDRG00005008900
   Evidence: PMID 14770309, 14770310

720. HMR_5482
   alanine [cytosol] + asparagine [extracellular] <-> alanine [extracellular] + asparagine [cytosol]
   Genes: ENSCDRG00005008900
   Evidence: PMID 14770309, 14770310

721. HMR_5483
   alanine [cytosol] + valine [extracellular] <-> alanine [extracellular] + valine [cytosol]
   Genes: ENSCDRG00005008900
   Evidence: PMID 14770309, 14770310

722. HMR_5484
   alanine [cytosol] + threonine [extracellular] <-> alanine [extracellular] + threonine [cytosol]
   Genes: ENSCDRG00005008900
   Evidence: PMID 14770309, 14770310

723. HMR_5485
   alanine [cytosol] + homoserine [extracellular] <-> alanine [extracellular] + homoserine [cytosol]
   Genes: ENSCDRG00005008900
   Evidence: PMID 14770309, 14770310

724. HMR_5486
   alanine [cytosol] + isoleucine [extracellular] <-> alanine [extracellular] + isoleucine [cytosol]
   Genes: ENSCDRG00005008900
   Evidence: PMID 14770309, 14770310

725. HMR_5602
   alanine [extracellular] + glycine [cytosol] + Na+ [extracellular] -> alanine [cytosol] + glycine [extracellular] + Na+ [cytosol]
   Genes: ENSCDRG00005008900 or SLC7A6
   Evidence: PMID 14770309, 14770310

726. HMR_5587
   alanine [cytosol] + glycine [extracellular] + Na+ [extracellular] -> alanine [extracellular] + glycine [cytosol] + Na+ [cytosol]
   Genes: ENSCDRG00005008900 or SLC7A6
   Evidence: PMID 14770309, 14770310

727. HMR_5603
   alanine [extracellular] + glutamine [cytosol] + Na+ [extracellular] -> alanine [cytosol] + glutamine [extracellular] + Na+ [cytosol]
   Genes: SLC1A5 or SLC7A6
   Evidence: PMID 14770309, 14770310

728. HMR_5618
   alanine [cytosol] + glutamine [extracellular] + Na+ [extracellular] -> alanine [extracellular] + glutamine [cytosol] + Na+ [cytosol]
   Genes: SLC1A5 or SLC7A6
   Evidence: PMID 14770309, 14770310

729. HMR_5604
   alanine [extracellular] + Na+ [extracellular] + serine [cytosol] -> alanine [cytosol] + Na+ [cytosol] + serine [extracellular]
   Genes: SLC1A5 or SLC1A4 or SLC7A6
   Evidence: PMID 14770309, 14770310

730. HMR_5633
   alanine [cytosol] + Na+ [extracellular] + serine [extracellular] -> alanine [extracellular] + Na+ [cytosol] + serine [cytosol]
   Genes: SLC1A5 or SLC1A4 or SLC7A6
   Evidence: PMID 14770309, 14770310

731. HMR_5605
   alanine [extracellular] + methionine [cytosol] + Na+ [extracellular] -> alanine [cytosol] + methionine [extracellular] + Na+ [cytosol]
   Genes: ENSCDRG00005008900 or SLC7A6
   Evidence: PMID 14770309, 14770310

732. HMR_5648
   alanine [cytosol] + methionine [extracellular] + Na+ [extracellular] -> alanine [extracellular] + methionine [cytosol] + Na+ [cytosol]
   Genes: ENSCDRG00005008900 or SLC7A6
   Evidence: PMID 14770309, 14770310

733. HMR_5606
   alanine [extracellular] + Na+ [extracellular] + tryptophan [cytosol] -> alanine [cytosol] + Na+ [cytosol] + tryptophan [extracellular]
   Genes: ENSCDRG00005008900 or SLC7A6
   Evidence: PMID 14770309, 14770310

734. HMR_5663
   alanine [cytosol] + Na+ [extracellular] + tryptophan [extracellular] -> alanine [extracellular] + Na+ [cytosol] + tryptophan [cytosol]
   Genes: ENSCDRG00005008900 or SLC7A6
   Evidence: PMID 14770309, 14770310

735. HMR_5607
   alanine [extracellular] + Na+ [extracellular] + phenylalanine [cytosol] -> alanine [cytosol] + Na+ [cytosol] + phenylalanine [extracellular]
   Genes: ENSCDRG00005008900 or SLC7A6
   Evidence: PMID 14770309, 14770310

736. HMR_5678
   alanine [cytosol] + Na+ [extracellular] + phenylalanine [extracellular] -> alanine [extracellular] + Na+ [cytosol] + phenylalanine [cytosol]
   Genes: SLC7A6
   Evidence: PMID 14770309, 14770310

737. HMR_5608
   alanine [extracellular] + Na+ [extracellular] + tyrosine [cytosol] -> alanine [cytosol] + Na+ [cytosol] + tyrosine [extracellular]
   Genes: ENSCDRG00005008900 or SLC7A6
   Evidence: PMID 14770309, 14770310

738. HMR_5693
   alanine [cytosol] + Na+ [extracellular] + tyrosine [extracellular] -> alanine [extracellular] + Na+ [cytosol] + tyrosine [cytosol]
   Genes: SLC7A6
   Evidence: PMID 14770309, 14770310

739. HMR_5609
   alanine [extracellular] + cysteine [cytosol] + Na+ [extracellular] -> alanine [cytosol] + cysteine [extracellular] + Na+ [cytosol]
   Genes: SLC1A5 or SLC1A4 or SLC7A6
   Evidence: PMID 14770309, 14770310

740. HMR_5708
   alanine [cytosol] + cysteine [extracellular] + Na+ [extracellular] -> alanine [extracellular] + cysteine [cytosol] + Na+ [cytosol]
   Genes: SLC1A5 or SLC1A4 or SLC7A6
   Evidence: PMID 14770309, 14770310

741. HMR_5610
   alanine [extracellular] + leucine [cytosol] + Na+ [extracellular] -> alanine [cytosol] + leucine [extracellular] + Na+ [cytosol]
   Genes: ENSCDRG00005008900 or SLC7A6
   Evidence: PMID 14770309, 14770310

742. HMR_5723
   alanine [cytosol] + leucine [extracellular] + Na+ [extracellular] -> alanine [extracellular] + leucine [cytosol] + Na+ [cytosol]
   Genes: SLC7A6
   Evidence: PMID 14770309, 14770310

743. HMR_5611
   alanine [extracellular] + Na+ [extracellular] + proline [cytosol] -> alanine [cytosol] + Na+ [cytosol] + proline [extracellular]
   Genes: ENSCDRG00005008900 or SLC7A6
   Evidence: PMID 14770309, 14770310

744. HMR_5738
   alanine [cytosol] + Na+ [extracellular] + proline [extracellular] -> alanine [extracellular] + Na+ [cytosol] + proline [cytosol]
   Genes: SLC7A6
   Evidence: PMID 14770309, 14770310

745. HMR_5612
   alanine [extracellular] + asparagine [cytosol] + Na+ [extracellular] -> alanine [cytosol] + asparagine [extracellular] + Na+ [cytosol]
   Genes: SLC1A5 or SLC7A6
   Evidence: PMID 14770309, 14770310

746. HMR_5753
   alanine [cytosol] + asparagine [extracellular] + Na+ [extracellular] -> alanine [extracellular] + asparagine [cytosol] + Na+ [cytosol]
   Genes: SLC1A5 or SLC7A6
   Evidence: PMID 14770309, 14770310

747. HMR_5613
   alanine [extracellular] + Na+ [extracellular] + valine [cytosol] -> alanine [cytosol] + Na+ [cytosol] + valine [extracellular]
   Genes: ENSCDRG00005008900 or SLC7A6
   Evidence: PMID 14770309, 14770310

748. HMR_5768
   alanine [cytosol] + Na+ [extracellular] + valine [extracellular] -> alanine [extracellular] + Na+ [cytosol] + valine [cytosol]
   Genes: SLC7A6
   Evidence: PMID 14770309, 14770310

749. HMR_5614
   alanine [extracellular] + Na+ [extracellular] + threonine [cytosol] -> alanine [cytosol] + Na+ [cytosol] + threonine [extracellular]
   Genes: SLC1A5 or SLC1A4 or SLC7A6
   Evidence: PMID 14770309, 14770310

750. HMR_5783
   alanine [cytosol] + Na+ [extracellular] + threonine [extracellular] -> alanine [extracellular] + Na+ [cytosol] + threonine [cytosol]
   Genes: SLC1A5 or SLC1A4 or SLC7A6
   Evidence: PMID 14770309, 14770310

751. HMR_5615
   alanine [extracellular] + homoserine [cytosol] + Na+ [extracellular] -> alanine [cytosol] + homoserine [extracellular] + Na+ [cytosol]
   Genes: ENSCDRG00005008900 or SLC7A6
   Evidence: PMID 14770309, 14770310

752. HMR_5798
   alanine [cytosol] + homoserine [extracellular] + Na+ [extracellular] -> alanine [extracellular] + homoserine [cytosol] + Na+ [cytosol]
   Genes: SLC7A6
   Evidence: PMID 14770309, 14770310

753. HMR_5616
   alanine [extracellular] + isoleucine [cytosol] + Na+ [extracellular] -> alanine [cytosol] + isoleucine [extracellular] + Na+ [cytosol]
   Genes: ENSCDRG00005008900 or SLC7A6
   Evidence: PMID 14770309, 14770310

754. HMR_5813
   alanine [cytosol] + isoleucine [extracellular] + Na+ [extracellular] -> alanine [extracellular] + isoleucine [cytosol] + Na+ [cytosol]
   Genes: SLC7A6
   Evidence: PMID 14770309, 14770310

755. HMR_5832
   alanine [extracellular] + lysine [cytosol] + Na+ [extracellular] -> alanine [cytosol] + lysine [extracellular] + Na+ [cytosol]
   Genes: SLC7A6
   Evidence: PMID 14770309, 14770310

756. HMR_5908
   alanine [cytosol] + lysine [extracellular] -> alanine [extracellular] + lysine [cytosol]
   Genes: SLC7A6 and SLC7A9 and SLC3A1
   Evidence: PMID 14770309, 14770310

757. HMR_5833
   alanine [extracellular] + arginine [cytosol] + Na+ [extracellular] -> alanine [cytosol] + arginine [extracellular] + Na+ [cytosol]
   Genes: SLC7A6
   Evidence: PMID 14770309, 14770310

758. HMR_5924
   alanine [cytosol] + arginine [extracellular] -> alanine [extracellular] + arginine [cytosol]
   Genes: SLC7A6 and SLC7A9 and SLC3A1
   Evidence: PMID 14770309, 14770310

759. HMR_5834
   alanine [extracellular] + Na+ [extracellular] + ornithine [cytosol] -> alanine [cytosol] + Na+ [cytosol] + ornithine [extracellular]
   Genes: SLC7A6
   Evidence: PMID 14770309, 14770310

760. HMR_5940
   alanine [cytosol] + ornithine [extracellular] -> alanine [extracellular] + ornithine [cytosol]
   Genes: SLC7A6 and SLC7A9 and SLC3A1
   Evidence: PMID 14770309, 14770310

761. HMR_5835
   alanine [extracellular] + histidine [cytosol] + Na+ [extracellular] -> alanine [cytosol] + histidine [extracellular] + Na+ [cytosol]
   Genes: SLC7A6
   Evidence: PMID 14770309, 14770310

762. HMR_5956
   alanine [cytosol] + histidine [extracellular] -> alanine [extracellular] + histidine [cytosol]
   Genes: SLC7A6 and SLC7A9 and SLC3A1
   Evidence: PMID 14770309, 14770310

763. HMR_5836
   alanine [extracellular] + citrulline [cytosol] + Na+ [extracellular] -> alanine [cytosol] + citrulline [extracellular] + Na+ [cytosol]
   Genes: SLC7A6
   Evidence: PMID 14770309, 14770310

764. HMR_5972
   alanine [cytosol] + citrulline [extracellular] -> alanine [extracellular] + citrulline [cytosol]
   Genes: SLC7A6 and SLC7A9 and SLC3A1
   Evidence: PMID 14770309, 14770310

765. HMR_6372
   alanine [extracellular] + H+ [extracellular] -> alanine [cytosol] + H+ [cytosol]
   Genes: SLC36A1 or SLC36A2 or SLC36A3 or SLC36A4
   Evidence: PMID 12748860

766. HMR_5113
   alanine [cytosol] -> alanine [mitochondria]
   Genes: SFXN1
   Evidence: PMID 30442778

767. HMR 4790
   alanine [cytosol] <-> alanine [peroxisome]

768. L-Alanine Reversible Transport via Proton Symport, Lysosomal
   alanine [lysosome] + H+ [lysosome] <-> alanine [cytosol] + H+ [cytosol]
   Genes: SLC36A1
   Evidence: PMID 11390972, 11959859

769. Transport of L-Cystine in Exchange of L-Alanine by B0, +At Transporter
   alanine [cytosol] + cystine [extracellular] -> alanine [extracellular] + cystine [cytosol]
   Genes: SLC7A9 and SLC3A1
   Evidence: PMID 10958334, 19184091, 18195088, 11546643

770. HMR 9605
   alanine [extracellular] + H+ [cytosol] + Na+ [extracellular] -> alanine [cytosol] + H+ [extracellular] + Na+ [cytosol]
   Genes: SLC38A5

771. Transport of Alanine by Y+Lat1 Or Y+Lat2 with Symporter of H
   alanine [extracellular] + arginine [cytosol] + H+ [extracellular] -> alanine [cytosol] + arginine [extracellular] + H+ [cytosol]
   Genes: (SLC3A2 and SLC7A6) or (SLC3A2 and SLC7A7)
   Evidence: PMID 11546643, 18195088

772. HMR_5068
   arginine [extracellular] -> arginine [cytosol]
   Genes: SLC7A1 or SLC38A4 or SLC7A3 or SLC7A2
   Evidence: PMID 17466261, 7718542, 10049700, 10072483, 10391915, 10574970, 11004451, 11311135, 11389679, 11557028, 11564694, 11742812, 11827462, 12117417, 12824232, 14574404, 14770310, 7690540, 9751058, 9759917, 12883891, 16288981, 1904693, 4424190, 6432599, 9868191, 15465786, 16082501

773. HMR_5578
   arginine [cytosol] + lysine [extracellular] <-> arginine [extracellular] + lysine [cytosol]
   Genes: SLC3A2 or ENSCDRG00005008900 or SLC7A6
   Evidence: PMID 14770309, 14770310

774. HMR_5582
   arginine [cytosol] + ornithine [extracellular] <-> arginine [extracellular] + ornithine [cytosol]
   Genes: ENSCDRG00005008900 or SLC7A6
   Evidence: PMID 14770309, 14770310

775. HMR_5583
   arginine [cytosol] + histidine [extracellular] <-> arginine [extracellular] + histidine [cytosol]
   Genes: ENSCDRG00005008900 or SLC7A6
   Evidence: PMID 14770309, 14770310

776. HMR_5584
   arginine [cytosol] + citrulline [extracellular] <-> arginine [extracellular] + citrulline [cytosol]
   Genes: ENSCDRG00005008900 or SLC7A6
   Evidence: PMID 14770309, 14770310

777. HMR_5923
   arginine [extracellular] + glycine [cytosol] -> arginine [cytosol] + glycine [extracellular]
   Genes: SLC7A6 and SLC7A9 and SLC3A1
   Evidence: PMID 14770309, 14770310

778. HMR_5828
   arginine [cytosol] + glycine [extracellular] + Na+ [extracellular] -> arginine [extracellular] + glycine [cytosol] + Na+ [cytosol]
   Genes: SLC7A6
   Evidence: PMID 14770309, 14770310

779. HMR_5925
   arginine [extracellular] + glutamine [cytosol] -> arginine [cytosol] + glutamine [extracellular]
   Genes: SLC7A6 and SLC7A9 and SLC3A1
   Evidence: PMID 14770309, 14770310

780. HMR_5838
   arginine [cytosol] + glutamine [extracellular] + Na+ [extracellular] -> arginine [extracellular] + glutamine [cytosol] + Na+ [cytosol]
   Genes: SLC7A6
   Evidence: PMID 14770309, 14770310

781. HMR_5926
   arginine [extracellular] + serine [cytosol] -> arginine [cytosol] + serine [extracellular]
   Genes: SLC7A6 and SLC7A9 and SLC3A1
   Evidence: PMID 14770309, 14770310

782. HMR_5843
   arginine [cytosol] + Na+ [extracellular] + serine [extracellular] -> arginine [extracellular] + Na+ [cytosol] + serine [cytosol]
   Genes: SLC7A6
   Evidence: PMID 14770309, 14770310

783. HMR_5927
   arginine [extracellular] + methionine [cytosol] -> arginine [cytosol] + methionine [extracellular]
   Genes: SLC7A6 and SLC7A9 and SLC3A1
   Evidence: PMID 14770309, 14770310

784. HMR_5848
   arginine [cytosol] + methionine [extracellular] + Na+ [extracellular] -> arginine [extracellular] + methionine [cytosol] + Na+ [cytosol]
   Genes: SLC7A6
   Evidence: PMID 14770309, 14770310

785. HMR_5928
   arginine [extracellular] + tryptophan [cytosol] -> arginine [cytosol] + tryptophan [extracellular]
   Genes: SLC7A6 and SLC7A9 and SLC3A1
   Evidence: PMID 14770309, 14770310

786. HMR_5853
   arginine [cytosol] + Na+ [extracellular] + tryptophan [extracellular] -> arginine [extracellular] + Na+ [cytosol] + tryptophan [cytosol]
   Genes: SLC7A6
   Evidence: PMID 14770309, 14770310

787. HMR_5929
   arginine [extracellular] + phenylalanine [cytosol] -> arginine [cytosol] + phenylalanine [extracellular]
   Genes: SLC7A6 and SLC7A9 and SLC3A1
   Evidence: PMID 14770309, 14770310

788. HMR_5858
   arginine [cytosol] + Na+ [extracellular] + phenylalanine [extracellular] -> arginine [extracellular] + Na+ [cytosol] + phenylalanine [cytosol]
   Genes: SLC7A6
   Evidence: PMID 14770309, 14770310

789. HMR_5930
   arginine [extracellular] + tyrosine [cytosol] -> arginine [cytosol] + tyrosine [extracellular]
   Genes: SLC7A6 and SLC7A9 and SLC3A1
   Evidence: PMID 14770309, 14770310

790. HMR_5863
   arginine [cytosol] + Na+ [extracellular] + tyrosine [extracellular] -> arginine [extracellular] + Na+ [cytosol] + tyrosine [cytosol]
   Genes: SLC7A6
   Evidence: PMID 14770309, 14770310

791. HMR_5931
   arginine [extracellular] + cysteine [cytosol] -> arginine [cytosol] + cysteine [extracellular]
   Genes: SLC7A6 and SLC7A9 and SLC3A1
   Evidence: PMID 14770309, 14770310

792. HMR_5868
   arginine [cytosol] + cysteine [extracellular] + Na+ [extracellular] -> arginine [extracellular] + cysteine [cytosol] + Na+ [cytosol]
   Genes: SLC7A6
   Evidence: PMID 14770309, 14770310

793. HMR_5932
   arginine [extracellular] + leucine [cytosol] -> arginine [cytosol] + leucine [extracellular]
   Genes: SLC7A6 and SLC7A9 and SLC3A1
   Evidence: PMID 14770309, 14770310

794. HMR_5873
   arginine [cytosol] + leucine [extracellular] + Na+ [extracellular] -> arginine [extracellular] + leucine [cytosol] + Na+ [cytosol]
   Genes: SLC3A2 or SLC7A7 or SLC7A6
   Evidence: PMID 14770309, 14770310

795. HMR_5933
   arginine [extracellular] + proline [cytosol] -> arginine [cytosol] + proline [extracellular]
   Genes: SLC7A6 and SLC7A9 and SLC3A1
   Evidence: PMID 14770309, 14770310

796. HMR_5878
   arginine [cytosol] + Na+ [extracellular] + proline [extracellular] -> arginine [extracellular] + Na+ [cytosol] + proline [cytosol]
   Genes: SLC7A6
   Evidence: PMID 14770309, 14770310

797. HMR_5934
   arginine [extracellular] + asparagine [cytosol] -> arginine [cytosol] + asparagine [extracellular]
   Genes: SLC7A6 and SLC7A9 and SLC3A1
   Evidence: PMID 14770309, 14770310

798. HMR_5883
   arginine [cytosol] + asparagine [extracellular] + Na+ [extracellular] -> arginine [extracellular] + asparagine [cytosol] + Na+ [cytosol]
   Genes: SLC7A6
   Evidence: PMID 14770309, 14770310

799. HMR_5935
   arginine [extracellular] + valine [cytosol] -> arginine [cytosol] + valine [extracellular]
   Genes: SLC7A6 and SLC7A9 and SLC3A1
   Evidence: PMID 14770309, 14770310

800. HMR_5888
   arginine [cytosol] + Na+ [extracellular] + valine [extracellular] -> arginine [extracellular] + Na+ [cytosol] + valine [cytosol]
   Genes: SLC7A6
   Evidence: PMID 14770309, 14770310

801. HMR_5936
   arginine [extracellular] + threonine [cytosol] -> arginine [cytosol] + threonine [extracellular]
   Genes: SLC7A6 and SLC7A9 and SLC3A1
   Evidence: PMID 14770309, 14770310

802. HMR_5893
   arginine [cytosol] + Na+ [extracellular] + threonine [extracellular] -> arginine [extracellular] + Na+ [cytosol] + threonine [cytosol]
   Genes: SLC7A6
   Evidence: PMID 14770309, 14770310

803. HMR_5937
   arginine [extracellular] + homoserine [cytosol] -> arginine [cytosol] + homoserine [extracellular]
   Genes: SLC7A6 and SLC7A9 and SLC3A1
   Evidence: PMID 14770309, 14770310

804. HMR_5898
   arginine [cytosol] + homoserine [extracellular] + Na+ [extracellular] -> arginine [extracellular] + homoserine [cytosol] + Na+ [cytosol]
   Genes: SLC7A6
   Evidence: PMID 14770309, 14770310

805. HMR_5938
   arginine [extracellular] + isoleucine [cytosol] -> arginine [cytosol] + isoleucine [extracellular]
   Genes: SLC7A6 and SLC7A9 and SLC3A1
   Evidence: PMID 14770309, 14770310

806. HMR_5903
   arginine [cytosol] + isoleucine [extracellular] + Na+ [extracellular] -> arginine [extracellular] + isoleucine [cytosol] + Na+ [cytosol]
   Genes: SLC7A6
   Evidence: PMID 14770309, 14770310

807. HMR_9592
   arginine [extracellular] + chloride [extracellular] + 2 Na+ [extracellular] -> arginine [cytosol] + chloride [cytosol] + 2 Na+ [cytosol]
   Genes: SLC6A9

808. HMR_6299
   arginine [cytosol] + lysine [mitochondria] + H+ [inner mitochondria] -> arginine [mitochondria] + H+ [mitochondria] + lysine [cytosol]
   Genes: LOC105098084
   Evidence: PMID 14598172

809. HMR_6300
   arginine [mitochondria] + lysine [cytosol] + H+ [inner mitochondria] -> arginine [cytosol] + H+ [mitochondria] + lysine [mitochondria]
   Genes: LOC105098084
   Evidence: PMID 14598172

810. HMR_6308
   arginine [cytosol] + ornithine [mitochondria] + H+ [inner mitochondria] -> arginine [mitochondria] + H+ [mitochondria] + ornithine [cytosol]
   Genes: LOC105098084 or SLC25A15
   Evidence: PMID 14598172

811. HMR_6307
   arginine [mitochondria] + ornithine [cytosol] + H+ [inner mitochondria] -> arginine [cytosol] + H+ [mitochondria] + ornithine [mitochondria]
   Genes: LOC105098084 or SLC25A15
   Evidence: PMID 14598172

812. HMR_6310
   arginine [cytosol] + histidine [mitochondria] + H+ [inner mitochondria] -> arginine [mitochondria] + H+ [mitochondria] + histidine [cytosol]
   Genes: LOC105098084
   Evidence: PMID 14598172

813. HMR_6309
   arginine [mitochondria] + H+ [cytosol] + histidine [cytosol] -> arginine [cytosol] + H+ [mitochondria] + histidine [mitochondria]
   Genes: LOC105098084
   Evidence: PMID 14598172

814. HMR_6312
   arginine [cytosol] + citrulline [mitochondria] + H+ [inner mitochondria] -> arginine [mitochondria] + citrulline [cytosol] + H+ [mitochondria]
   Genes: LOC105098084
   Evidence: PMID 14598172

815. HMR_6311
   arginine [mitochondria] + citrulline [cytosol] + H+ [cytosol] -> arginine [cytosol] + citrulline [mitochondria] + H+ [mitochondria]
   Genes: LOC105098084
   Evidence: PMID 14598172

816. HMR_6323
   arginine [cytosol] + H+ [inner mitochondria] -> arginine [mitochondria] + H+ [mitochondria]
   Genes: LOC105098084 or SLC25A15
   Evidence: PMID 14598172, 18406340

817. HMR_6324
   arginine [mitochondria] + H+ [cytosol] -> arginine [cytosol] + H+ [mitochondria]
   Genes: LOC105098084 or SLC25A15
   Evidence: PMID 14598172, 8132483

818. Arginine Mitochondrial Transport via Ornithine Carrier, EC 4.3.2.1
   arginine [cytosol] + H+ [mitochondria] <-> arginine [mitochondria] + H+ [cytosol]
   Genes: LOC105098084 or SLC25A15
   Evidence: PMID 14598172

Subsystem: Transport reactions